ecModel (Yeast-Species-GEMs, ec_Komagataella_pastoris_GEM): 2-Oxocarboxylic acid metabolism
Organism: Komagataella pastoris (genes given as their S. cerevisiae orthologs)
98 reactions and 29 genes.

reaction | equation | compartment | EC | gene rule | PMID
r_0030No1: 2-oxo-4-methyl-3-carboxypentanoate decarboxylation (No1) | (2S)-2-isopropyl-3-oxosuccinate [mitochondrion] + H+ [mitochondrion] + 2.2474e-07 prot_P38891 [cytoplasm] -> 4-methyl-2-oxopentanoate [mitochondrion] + CO2 [mitochondrion] | several | - | BAT1 | -
r_0700_REVNo1: leucine transaminase (reversible) (No1) | 4-methyl-2-oxopentanoate [mitochondrion] + L-glutamate [mitochondrion] + 2.584e-07 prot_P38891 [cytoplasm] -> 2-oxoglutarate [mitochondrion] + L-leucine [mitochondrion] | several | - | BAT1 | -
r_0664No1: isoleucine transaminase (No1) | 2-oxoglutarate [mitochondrion] + L-isoleucine [mitochondrion] + 2.584e-07 prot_P38891 [cytoplasm] -> (S)-3-methyl-2-oxopentanoate [mitochondrion] + L-glutamate [mitochondrion] | several | - | BAT1 | -
r_0664_REVNo1: isoleucine transaminase (reversible) (No1) | (S)-3-methyl-2-oxopentanoate [mitochondrion] + L-glutamate [mitochondrion] + 2.584e-07 prot_P38891 [cytoplasm] -> 2-oxoglutarate [mitochondrion] + L-isoleucine [mitochondrion] | several | - | BAT1 | -
r_0674No1: L-alanine transaminase (No1) | 2-oxoglutarate [mitochondrion] + L-alanine [mitochondrion] + 1.634e-06 prot_P52893 [cytoplasm] -> L-glutamate [mitochondrion] + pyruvate [mitochondrion] | several | - | ALT1 | -
r_0118No1: acteylornithine transaminase (No1) | 2-acetamido-5-oxopentanoate [mitochondrion] + L-glutamate [mitochondrion] + 0.00017921 prot_P18544 [cytoplasm] -> 2-oxoglutarate [mitochondrion] + N(2)-acetyl-L-ornithine [mitochondrion] | several | - | ARG8 | -
r_0682No1: L-erythro-4-hydroxyglutamate:2-oxoglutarate aminotransferase (No1) | 2-oxoglutarate [mitochondrion] + erythro-4-hydroxy-L-glutamic acid [mitochondrion] + 8.6266e-07 prot_Q01802 [cytoplasm] -> 4-hydroxy-2-oxoglutarate [mitochondrion] + L-glutamate [mitochondrion] | several | - | AAT1 | -
r_0217No1: aspartate transaminase (No1) | L-glutamate [mitochondrion] + oxaloacetate [mitochondrion] + 4.1459e-07 prot_Q01802 [cytoplasm] -> 2-oxoglutarate [mitochondrion] + L-aspartate [mitochondrion] | several | - | AAT1 | -
r_0700No1: leucine transaminase (No1) | 2-oxoglutarate [mitochondrion] + L-leucine [mitochondrion] + 3.0933e-07 prot_P38891 [cytoplasm] -> 4-methyl-2-oxopentanoate [mitochondrion] + L-glutamate [mitochondrion] | several | - | BAT1 | -
arm_r_0761: N-acteylglutamate synthase (arm) | acetyl-CoA + L-glutamate -> pmet_r_0761 | mitochondrion | - | ARG2 or ARG7 | -
r_0761No1: N-acteylglutamate synthase (No1) | pmet_r_0761 [mitochondrion] + 0.0012626 prot_P40360 [cytoplasm] -> CoA [mitochondrion] + H+ [mitochondrion] + N-acetyl-L-glutamate [mitochondrion] | several | - | ARG2 | -
r_0115No1: acetylglutamate kinase (No1) | ATP [mitochondrion] + N-acetyl-L-glutamate [mitochondrion] + 1.4815e-06 prot_Q01217 [cytoplasm] -> ADP [mitochondrion] + N-acetyl-L-gamma-glutamyl phosphate [mitochondrion] | several | - | ARG56 | -
r_0759No1: N-acetyl-g-glutamyl-phosphate reductase (No1) | H+ [mitochondrion] + N-acetyl-L-gamma-glutamyl phosphate [mitochondrion] + NADPH [mitochondrion] + 1.4815e-06 prot_Q01217 [cytoplasm] -> 2-acetamido-5-oxopentanoate [mitochondrion] + NADP(+) [mitochondrion] + phosphate [mitochondrion] | several | - | ARG56 | -
r_2131No1: isocitrate dehydrogenase (No1) | isocitrate [mitochondrion] + NADP(+) [mitochondrion] + 1.0893e-06 prot_P21954 [cytoplasm] -> 2-oxoglutarate [mitochondrion] + CO2 [mitochondrion] + NADPH [mitochondrion] | several | - | IDP1 | -
r_1088No1: valine transaminase, mitochondiral (No1) | 2-oxoglutarate [mitochondrion] + L-valine [mitochondrion] + 2.2474e-07 prot_P38891 [cytoplasm] -> 3-methyl-2-oxobutanoate [mitochondrion] + L-glutamate [mitochondrion] | several | - | BAT1 | -
r_0025No1: 2-isopropylmalate synthase (No1) | 3-methyl-2-oxobutanoate [mitochondrion] + acetyl-CoA [mitochondrion] + H2O [mitochondrion] + 6.1728e-07 prot_P06208 [cytoplasm] -> 2-isopropylmalate [mitochondrion] + CoA [mitochondrion] + H+ [mitochondrion] | several | - | LEU4 | -
r_1088_REVNo1: valine transaminase, mitochondiral (reversible) (No1) | 3-methyl-2-oxobutanoate [mitochondrion] + L-glutamate [mitochondrion] + 2.584e-07 prot_P38891 [cytoplasm] -> 2-oxoglutarate [mitochondrion] + L-valine [mitochondrion] | several | - | BAT1 | -
r_1838No1: homocitrate synthase (No1) | 2-oxoglutarate [mitochondrion] + acetyl-CoA [mitochondrion] + H2O [mitochondrion] + 5.4116e-05 prot_Q12122 [cytoplasm] -> CoA [mitochondrion] + H+ [mitochondrion] + homocitrate [mitochondrion] | several | - | LYS21 | -
r_0027No1: 2-methylcitrate dehydratase (No1) | homocitrate [mitochondrion] + 0.00011111 prot_P49367 [cytoplasm] -> but-1-ene-1,2,4-tricarboxylic acid [mitochondrion] + H2O [mitochondrion] | several | - | LYS4 | -
arm_r_0542: homoacontinate hydratase (arm) | but-1-ene-1,2,4-tricarboxylic acid + H2O -> pmet_r_0542 | mitochondrion | - | ACO2 or LYS4 | -
r_0542No1: homoacontinate hydratase (No1) | 0.00037037 prot_P39533 [cytoplasm] + pmet_r_0542 [mitochondrion] -> homoisocitrate [mitochondrion] | several | - | ACO2 | -
r_0545No1: homoisocitrate dehydrogenase (No1) | homoisocitrate [mitochondrion] + NAD [mitochondrion] + 6.0125e-06 prot_P40495 [cytoplasm] -> 2-oxoadipic acid [mitochondrion] + CO2 [mitochondrion] + H+ [mitochondrion] + NADH [mitochondrion] | several | - | LYS12 | -
arm_r_0542_REV: homoacontinate hydratase (reversible) (arm) | homoisocitrate -> pmet_r_0542_REV | mitochondrion | - | ACO2 or LYS4 | -
r_0542_REVNo1: homoacontinate hydratase (reversible) (No1) | 6.3131e-11 prot_P39533 [cytoplasm] + pmet_r_0542_REV [mitochondrion] -> but-1-ene-1,2,4-tricarboxylic acid [mitochondrion] + H2O [mitochondrion] | several | - | ACO2 | -
r_0027_REVNo1: 2-methylcitrate dehydratase (reversible) (No1) | but-1-ene-1,2,4-tricarboxylic acid [mitochondrion] + H2O [mitochondrion] + 0.00011111 prot_P49367 [cytoplasm] -> homocitrate [mitochondrion] | several | - | LYS4 | -
r_0542_REVNo2: homoacontinate hydratase (reversible) (No2) | 0.00011111 prot_P49367 [cytoplasm] + pmet_r_0542_REV [mitochondrion] -> but-1-ene-1,2,4-tricarboxylic acid [mitochondrion] + H2O [mitochondrion] | several | - | LYS4 | -
r_0542No2: homoacontinate hydratase (No2) | 0.00011111 prot_P49367 [cytoplasm] + pmet_r_0542 [mitochondrion] -> homoisocitrate [mitochondrion] | several | - | LYS4 | -
r_0818No1: ornithine transacetylase (No1) | L-glutamate [mitochondrion] + N(2)-acetyl-L-ornithine [mitochondrion] + 0.0012626 prot_Q04728 [cytoplasm] -> N-acetyl-L-glutamate [mitochondrion] + ornithine [mitochondrion] | several | - | ARG7 | -
arm_r_0761_REV: N-acteylglutamate synthase (reversible) (arm) | CoA + H+ + N-acetyl-L-glutamate -> pmet_r_0761_REV | mitochondrion | - | ARG2 or ARG7 | -
r_0761_REVNo1: N-acteylglutamate synthase (reversible) (No1) | 0.00035613 prot_P40360 [cytoplasm] + pmet_r_0761_REV [mitochondrion] -> acetyl-CoA [mitochondrion] + L-glutamate [mitochondrion] | several | - | ARG2 | -
r_0300No1: citrate synthase (No1) | acetyl-CoA [mitochondrion] + H2O [mitochondrion] + oxaloacetate [mitochondrion] + 1.6633e-06 prot_P00890 [cytoplasm] -> citrate [mitochondrion] + CoA [mitochondrion] + H+ [mitochondrion] | several | - | CIT1 | -
r_0302No1: citrate to cis-aconitate(3-) (No1) | citrate [mitochondrion] + 5.2411e-05 prot_P39533 [cytoplasm] -> cis-aconitate [mitochondrion] + H2O [mitochondrion] | several | - | ACO2 | -
r_0280No1: cis-aconitate(3-) to isocitrate (No1) | cis-aconitate [mitochondrion] + H2O [mitochondrion] + 5.3419e-05 prot_P39533 [cytoplasm] -> isocitrate [mitochondrion] | several | - | ACO2 | -
r_0658No1: isocitrate dehydrogenase (NAD+) (No1) | isocitrate [mitochondrion] + NAD [mitochondrion] + 9.2593e-06 prot_P28241 [cytoplasm] + 9.2593e-06 prot_P28834 [cytoplasm] -> 2-oxoglutarate [mitochondrion] + CO2 [mitochondrion] + NADH [mitochondrion] | several | - | IDH1 and IDH2 | -
r_0280_REVNo1: cis-aconitate(3-) to isocitrate (reversible) (No1) | isocitrate [mitochondrion] + 0.00025253 prot_P39533 [cytoplasm] -> cis-aconitate [mitochondrion] + H2O [mitochondrion] | several | - | ACO2 | -
r_0302_REVNo1: citrate to cis-aconitate(3-) (reversible) (No1) | cis-aconitate [mitochondrion] + H2O [mitochondrion] + 5.3419e-05 prot_P39533 [cytoplasm] -> citrate [mitochondrion] | several | - | ACO2 | -
r_0674_REVNo1: L-alanine transaminase (reversible) (No1) | L-glutamate [mitochondrion] + pyruvate [mitochondrion] + 2.0425e-06 prot_P52893 [cytoplasm] -> 2-oxoglutarate [mitochondrion] + L-alanine [mitochondrion] | several | - | ALT1 | -
r_0761_REVNo2: N-acteylglutamate synthase (reversible) (No2) | 0.00035613 prot_Q04728 [cytoplasm] + pmet_r_0761_REV [mitochondrion] -> acetyl-CoA [mitochondrion] + L-glutamate [mitochondrion] | several | - | ARG7 | -
r_0761No2: N-acteylglutamate synthase (No2) | pmet_r_0761 [mitochondrion] + 0.0012626 prot_Q04728 [cytoplasm] -> CoA [mitochondrion] + H+ [mitochondrion] + N-acetyl-L-glutamate [mitochondrion] | several | - | ARG7 | -
arm_r_0016: 2-aceto-2-hydroxybutanoate synthase (arm) | 2-oxobutanoate + H+ + pyruvate -> pmet_r_0016 | mitochondrion | - | (ILV6 and ILV2) or ILV2 | -
r_0016No1: 2-aceto-2-hydroxybutanoate synthase (No1) | pmet_r_0016 [mitochondrion] + 2.2957e-06 prot_P07342 [cytoplasm] + 2.2957e-06 prot_P25605 [cytoplasm] -> (S)-2-acetyl-2-hydroxybutanoate [mitochondrion] + CO2 [mitochondrion] | several | - | ILV6 and ILV2 | -
r_0669No1: ketol-acid reductoisomerase (2-aceto-2-hydroxybutanoate) (No1) | (S)-2-acetyl-2-hydroxybutanoate [mitochondrion] + H+ [mitochondrion] + NADPH [mitochondrion] + 0.00028345 prot_P06168 [cytoplasm] -> (2R,3R)-2,3-dihydroxy-3-methylpentanoate [mitochondrion] + NADP(+) [mitochondrion] | several | - | ILV5 | -
r_0353No1: dihydroxy-acid dehydratase (2,3-dihydroxy-3-methylpentanoate) (No1) | (2R,3R)-2,3-dihydroxy-3-methylpentanoate [mitochondrion] + 3.6646e-06 prot_P39522 [cytoplasm] -> (S)-3-methyl-2-oxopentanoate [mitochondrion] + H2O [mitochondrion] | several | - | ILV3 | -
r_0016No2: 2-aceto-2-hydroxybutanoate synthase (No2) | pmet_r_0016 [mitochondrion] + 2.2957e-06 prot_P07342 [cytoplasm] -> (S)-2-acetyl-2-hydroxybutanoate [mitochondrion] + CO2 [mitochondrion] | several | - | ILV2 | -
arm_r_0097: acetolactate synthase (arm) | H+ + 2 pyruvate -> pmet_r_0097 | mitochondrion | - | (ILV6 and ILV2) or ILV2 | -
r_0097No1: acetolactate synthase (No1) | 4.5914e-06 prot_P07342 [cytoplasm] + 4.5914e-06 prot_P25605 [cytoplasm] + pmet_r_0097 [mitochondrion] -> 2-acetyllactic acid [mitochondrion] + CO2 [mitochondrion] | several | - | ILV6 and ILV2 | -
r_0096No1: acetohydroxy acid isomeroreductase (No1) | 2-acetyllactic acid [mitochondrion] + H+ [mitochondrion] + NADPH [mitochondrion] + 0.00028345 prot_P06168 [cytoplasm] -> (R)-2,3-dihydroxy-3-methylbutanoate [mitochondrion] + NADP(+) [mitochondrion] | several | - | ILV5 | -
r_0352No1: dihydroxy-acid dehydratase (2,3-dihydroxy-3-methylbutanoate) (No1) | (R)-2,3-dihydroxy-3-methylbutanoate [mitochondrion] + 3.6646e-06 prot_P39522 [cytoplasm] -> 3-methyl-2-oxobutanoate [mitochondrion] + H2O [mitochondrion] | several | - | ILV3 | -
r_0097No2: acetolactate synthase (No2) | 4.5914e-06 prot_P07342 [cytoplasm] + pmet_r_0097 [mitochondrion] -> 2-acetyllactic acid [mitochondrion] + CO2 [mitochondrion] | several | - | ILV2 | -
r_0543No1: homocitrate synthase (No1) | 2-oxoglutarate [nucleus] + acetyl-CoA [nucleus] + H2O [nucleus] + 5.4116e-05 prot_Q12122 [cytoplasm] -> CoA [nucleus] + H+ [nucleus] + homocitrate [nucleus] | several | - | LYS21 | -
r_0661No1: isocitrate dehydrogenase (NADP+), peroxisomal (No1) | isocitrate [peroxisome] + NADP(+) [peroxisome] + 1.0893e-06 prot_P21954 [cytoplasm] -> 2-oxoglutarate [peroxisome] + CO2 [peroxisome] + NADPH [peroxisome] | several | - | IDP1 | -
r_0218No1: aspartate transaminase (No1) | 2-oxoglutarate [peroxisome] + L-aspartate [peroxisome] + 5.2411e-07 prot_P23542 [cytoplasm] -> L-glutamate [peroxisome] + oxaloacetate [peroxisome] | several | - | AAT2 | -
r_1065No1: tyrosine transaminase (No1) | 3-(4-hydroxyphenyl)pyruvate [peroxisome] + L-glutamate [peroxisome] + 4.1459e-07 prot_P23542 [cytoplasm] -> 2-oxoglutarate [peroxisome] + L-tyrosine [peroxisome] | several | - | AAT2 | -
r_0683No1: L-erythro-4-hydroxyglutamate:2-oxoglutarate aminotransferase (No1) | 2-oxoglutarate [peroxisome] + erythro-4-hydroxy-L-glutamic acid [peroxisome] + 8.6266e-07 prot_P23542 [cytoplasm] -> 4-hydroxy-2-oxoglutarate [peroxisome] + L-glutamate [peroxisome] | several | - | AAT2 | -
r_0218_REVNo1: aspartate transaminase (reversible) (No1) | L-glutamate [peroxisome] + oxaloacetate [peroxisome] + 4.1459e-07 prot_P23542 [cytoplasm] -> 2-oxoglutarate [peroxisome] + L-aspartate [peroxisome] | several | - | AAT2 | -
r_0301No1: citrate synthase, peroxisomal (No1) | acetyl-CoA [peroxisome] + H2O [peroxisome] + oxaloacetate [peroxisome] + 1.6633e-06 prot_P00890 [cytoplasm] -> citrate [peroxisome] + CoA [peroxisome] + H+ [peroxisome] | several | - | CIT1 | -
r_4732: N2-Acetyl-L-ornithine amidohydrolase | H2O + N(2)-acetyl-L-ornithine -> acetate + ornithine | cytoplasm | 3.5.1.14, 3.5.1.16 | PAS_chr1-1_0127 | -
r_4732_REV: N2-Acetyl-L-ornithine amidohydrolase (reversible) | acetate + ornithine -> H2O + N(2)-acetyl-L-ornithine | cytoplasm | 3.5.1.14, 3.5.1.16 | PAS_chr1-1_0127 | -
arm_r_0018: 2-aminoadipate transaminase (arm) | 2-oxoadipic acid + L-glutamate -> pmet_r_0018 | cytoplasm | - | YER152C or ARO8 or BNA3 | -
r_0018No1: 2-aminoadipate transaminase (No1) | pmet_r_0018 + 1.8038e-07 prot_P10356 -> 2-oxoglutarate + L-2-aminoadipate | cytoplasm | - | YER152C | -
arm_r_0216: aspartate transaminase (arm) | 2-oxoglutarate + L-aspartate -> pmet_r_0216 | cytoplasm | - | AAT2 or AAT1 | -
r_0216No1: aspartate transaminase (No1) | pmet_r_0216 + 5.2411e-07 prot_P23542 -> L-glutamate + oxaloacetate | cytoplasm | - | AAT2 | -
r_1063No1: tyrosine transaminase (No1) | 3-(4-hydroxyphenyl)pyruvate + L-glutamate + 2.3148e-07 prot_P53090 -> 2-oxoglutarate + L-tyrosine | cytoplasm | - | ARO8 | -
r_0663No1: isoleucine transaminase (No1) | 2-oxoglutarate + L-isoleucine + 2.584e-07 prot_P38891 -> (S)-3-methyl-2-oxopentanoate + L-glutamate | cytoplasm | - | BAT1 | -
r_0663_REVNo1: isoleucine transaminase (reversible) (No1) | (S)-3-methyl-2-oxopentanoate + L-glutamate + 2.584e-07 prot_P38891 -> 2-oxoglutarate + L-isoleucine | cytoplasm | - | BAT1 | -
r_0681No1: L-erythro-4-hydroxyglutamate:2-oxoglutarate aminotransferase (No1) | 2-oxoglutarate + erythro-4-hydroxy-L-glutamic acid + 8.6266e-07 prot_P23542 -> 4-hydroxy-2-oxoglutarate + L-glutamate | cytoplasm | - | AAT2 | -
arm_r_0216_REV: aspartate transaminase (reversible) (arm) | L-glutamate + oxaloacetate -> pmet_r_0216_REV | cytoplasm | - | AAT2 or AAT1 | -
r_0216_REVNo1: aspartate transaminase (reversible) (No1) | 4.1459e-07 prot_P23542 + pmet_r_0216_REV -> 2-oxoglutarate + L-aspartate | cytoplasm | - | AAT2 | -
r_0699No1: leucine transaminase (No1) | 2-oxoglutarate + L-leucine + 3.0933e-07 prot_P38891 -> 4-methyl-2-oxopentanoate + L-glutamate | cytoplasm | - | BAT1 | -
r_0699_REVNo1: leucine transaminase (reversible) (No1) | 4-methyl-2-oxopentanoate + L-glutamate + 2.584e-07 prot_P38891 -> 2-oxoglutarate + L-leucine | cytoplasm | - | BAT1 | -
r_0851No1: phenylalanine transaminase (No1) | 2-oxoglutarate + L-phenylalanine + 2.3148e-07 prot_P53090 -> keto-phenylpyruvate + L-glutamate | cytoplasm | - | ARO8 | -
r_0851_REVNo1: phenylalanine transaminase (reversible) (No1) | keto-phenylpyruvate + L-glutamate + 2.3148e-07 prot_P53090 -> 2-oxoglutarate + L-phenylalanine | cytoplasm | - | ARO8 | -
r_1056No1: tryptophan transaminase (No1) | 2-oxoglutarate + L-tryptophan + 7.9365e-07 prot_P53090 -> indole-3-pyruvate + L-glutamate | cytoplasm | - | ARO8 | -
r_1087_REVNo1: valine transaminase (reversible) (No1) | 3-methyl-2-oxobutanoate + L-glutamate + 2.584e-07 prot_P38891 -> 2-oxoglutarate + L-valine | cytoplasm | - | BAT1 | -
r_1087No1: valine transaminase (No1) | 2-oxoglutarate + L-valine + 2.2474e-07 prot_P38891 -> 3-methyl-2-oxobutanoate + L-glutamate | cytoplasm | - | BAT1 | -
r_0024No1: 2-isopropylmalate synthase (No1) | 3-methyl-2-oxobutanoate + acetyl-CoA + H2O + 6.1728e-07 prot_P06208 -> 2-isopropylmalate + CoA + H+ | cytoplasm | - | LEU4 | -
r_0023_REVNo1: 2-isopropylmalate hydratase (reversible) (No1) | 2-isopropylmalate + 3.4875e-09 prot_P07264 -> 2-isopropylmaleic acid + H2O | cytoplasm | - | LEU1 | -
r_0023No1: 2-isopropylmalate hydratase (No1) | 2-isopropylmaleic acid + H2O + 3.4875e-09 prot_P07264 -> 2-isopropylmalate | cytoplasm | - | LEU1 | -
r_0060_REVNo1: 3-isopropylmalate dehydratase (reversible) (No1) | 2-isopropylmaleic acid + H2O + 3.4875e-09 prot_P07264 -> (2R,3S)-3-isopropylmalate | cytoplasm | - | LEU1 | -
r_0060No1: 3-isopropylmalate dehydratase (No1) | (2R,3S)-3-isopropylmalate + 3.4875e-09 prot_P07264 -> 2-isopropylmaleic acid + H2O | cytoplasm | - | LEU1 | -
r_0061No1: 3-isopropylmalate dehydrogenase (No1) | (2R,3S)-3-isopropylmalate + NAD + 6.9444e-06 prot_P04173 -> (2S)-2-isopropyl-3-oxosuccinate + H+ + NADH | cytoplasm | - | LEU2 | -
r_0029No1: 2-oxo-4-methyl-3-carboxypentanoate decarboxylation (No1) | (2S)-2-isopropyl-3-oxosuccinate + H+ + 2.2474e-07 prot_P38891 -> 4-methyl-2-oxopentanoate + CO2 | cytoplasm | - | BAT1 | -
arm_r_0018_REV: 2-aminoadipate transaminase (reversible) (arm) | 2-oxoglutarate + L-2-aminoadipate -> pmet_r_0018_REV | cytoplasm | - | YER152C or ARO8 or BNA3 | -
r_0018_REVNo1: 2-aminoadipate transaminase (reversible) (No1) | 9.992e-07 prot_P10356 + pmet_r_0018_REV -> 2-oxoadipic acid + L-glutamate | cytoplasm | - | YER152C | -
r_0018_REVNo2: 2-aminoadipate transaminase (reversible) (No2) | 9.992e-07 prot_P53090 + pmet_r_0018_REV -> 2-oxoadipic acid + L-glutamate | cytoplasm | - | ARO8 | -
r_0018_REVNo3: 2-aminoadipate transaminase (reversible) (No3) | 3.6216e-05 prot_P47039 + pmet_r_0018_REV -> 2-oxoadipic acid + L-glutamate | cytoplasm | - | BNA3 | -
r_1063_REVNo1: tyrosine transaminase (reversible) (No1) | 2-oxoglutarate + L-tyrosine + 5.5556e-07 prot_P53090 -> 3-(4-hydroxyphenyl)pyruvate + L-glutamate | cytoplasm | - | ARO8 | -
r_0215No1: aspartate kinase (No1) | ATP + L-aspartate + 1.1338e-06 prot_P10869 -> 4-phospho-L-aspartate + ADP | cytoplasm | - | HOM3 | -
r_0219No1: aspartate-semialdehyde dehydrogenase (No1) | 4-phospho-L-aspartate + H+ + NADPH + 8.4175e-07 prot_P13663 -> L-aspartate 4-semialdehyde + NADP(+) + phosphate | cytoplasm | - | HOM2 | -
r_0659No1: isocitrate dehydrogenase (NADP) (No1) | isocitrate + NADP(+) + 1.0893e-06 prot_P21954 -> 2-oxoglutarate + CO2 + NADPH | cytoplasm | - | IDP1 | -
r_0216_REVNo2: aspartate transaminase (reversible) (No2) | 4.1459e-07 prot_Q01802 + pmet_r_0216_REV -> 2-oxoglutarate + L-aspartate | cytoplasm | - | AAT1 | -
r_0216No2: aspartate transaminase (No2) | pmet_r_0216 + 5.2411e-07 prot_Q01802 -> L-glutamate + oxaloacetate | cytoplasm | - | AAT1 | -
r_0018No2: 2-aminoadipate transaminase (No2) | pmet_r_0018 + 2.3148e-07 prot_P53090 -> 2-oxoglutarate + L-2-aminoadipate | cytoplasm | - | ARO8 | -
r_0018No3: 2-aminoadipate transaminase (No3) | pmet_r_0018 + 1.8038e-07 prot_P47039 -> 2-oxoglutarate + L-2-aminoadipate | cytoplasm | - | BNA3 | -
r_0303No1: citrate to cis-aconitate(3-), cytoplasmic (No1) | citrate + 5.2411e-05 prot_P39533 -> cis-aconitate + H2O | cytoplasm | - | ACO2 | -
r_2305No1: cis-aconitate(3-) to isocitrate (No1) | cis-aconitate + H2O + 5.3419e-05 prot_P39533 -> isocitrate | cytoplasm | - | ACO2 | -
r_2305_REVNo1: cis-aconitate(3-) to isocitrate (reversible) (No1) | isocitrate + 0.00025253 prot_P39533 -> cis-aconitate + H2O | cytoplasm | - | ACO2 | -
r_0303_REVNo1: citrate to cis-aconitate(3-), cytoplasmic (reversible) (No1) | cis-aconitate + H2O + 5.3419e-05 prot_P39533 -> citrate | cytoplasm | - | ACO2 | -